L-proline degradation into L-glutamate in Larkinella arboricola

Class: Amino-acid degradation. Proteins placed by automatic annotation (unreviewed entries).

Sub-pathway: L-glutamate from L-proline
Step 2 of 2: L-glutamate gamma-semialdehyde dehydrogenase (EC 1.2.1.88). Genes: LX87_03159 (A0A327WYI8)
  L-glutamate 5-semialdehyde + NAD(+) + H2O = L-glutamate + NADH + 2 H(+) [RHEA:30235]
